One subsystem of KBase model GCF_000350305.1, a genome-scale metabolic model of Thermoplasmatales archaeon BRNA1: 7 reactions and 5 genes.
The model file names no subsystems; reactions are grouped by the subsystem or pathway that their identifiers have in BiGG, VMH, KEGG or MetaCyc, so a group may be only a fragment of its pathway.

1. (S)-Malate:NADP+ oxidoreductase(oxaloacetate-decarboxylating), EC 1.1.1.40
   NADP + L-Malate <-> NADPH + CO2 + Pyruvate  (cytosol)
   Genes: TALC_RS00260

2. (R)-Lactate:ferricytochrome-c 2-oxidoreductase, EC 1.1.2.4
   2 Cytochrome c3+ + D-Lactate <-> Pyruvate + 2 H+ + 2 Cytochrome c2+  (cytosol)
   Genes: TALC_RS05840

3. ATP:pyruvate,water phosphotransferase, EC 2.7.9.2
   H2O + ATP + Pyruvate -> Phosphate + AMP + Phosphoenolpyruvate + 3 H+  (cytosol)
   Genes: TALC_RS05605 and TALC_RS03625

4. phosphate:oxaloacetate carboxy-lyase (adding phosphate;phosphoenolpyruvate-forming), EC 4.1.1.31
   H2O + CO2 + Phosphoenolpyruvate -> Phosphate + Oxaloacetate + H+  (cytosol)

5. (R)-Lactate:NAD+ oxidoreductase, EC 1.1.1.28
   NAD + D-Lactate <-> NADH + Pyruvate + H+  (cytosol)
   Genes: TALC_RS05840

6. (R)-S-Lactoylglutathione hydrolase, EC 3.1.2.6
   H2O + (R)-S-Lactoylglutathione -> GSH + H+ + D-Lactate  (cytosol)
   Genes: TALC_RS02040

7. (S)-Malate:(acceptor) oxidoreductase, EC 1.1.5.4
   FAD + H+ + L-Malate -> Oxaloacetate + FADH2  (cytosol)

Genes: TALC_RS05840, TALC_RS05605, TALC_RS03625, TALC_RS00260, TALC_RS02040

Subsystem: Pyruvate metabolism